DTDP-L-rhamnose biosynthesis in Acetomicrobium mobile DSM 13181

Class: Carbohydrate biosynthesis. Proteins placed by automatic annotation (unreviewed entries).

Other members. Genes: Anamo_1232 (I4BX39)
